A KEGG organism pathway
Organism: Serratia quinivorans (Prokaryotes > Bacteria > Enterobacteria > Serratia)
Genes are placed on KEGG's reference pathway by orthology. The organism may not use every step.

Reaction sequence 1:
Step 1: D-Fructose 6-phosphate => D-Glucosamine 6-phosphate. L-Glutamine + D-Fructose 6-phosphate <=> L-Glutamate + D-Glucosamine 6-phosphate (R00768, EC 2.6.1.16). Catalysed by glutamine---fructose-6-phosphate transaminase (isomerizing): glmS (E4343_16220).
Step 2: D-Glucosamine 6-phosphate <=> alpha-D-Glucosamine 1-phosphate. alpha-D-Glucosamine 1-phosphate <=> D-Glucosamine 6-phosphate (R02060, EC 5.4.2.10). Catalysed by phosphoglucosamine mutase: glmM (E4343_14235).
Step 3: alpha-D-Glucosamine 1-phosphate => N-Acetyl-alpha-D-glucosamine 1-phosphate. Acetyl-CoA + alpha-D-Glucosamine 1-phosphate <=> CoA + N-Acetyl-alpha-D-glucosamine 1-phosphate (R05332, EC 2.3.1.157). Catalysed by bifunctional UDP-N-acetylglucosamine pyrophosphorylase / glucosamine-1-phosphate N-acetyltransferase: glmU (E4343_16225).
Step 4: N-Acetyl-alpha-D-glucosamine 1-phosphate => UDP-N-acetyl-alpha-D-glucosamine. UTP + N-Acetyl-alpha-D-glucosamine 1-phosphate <=> Diphosphate + UDP-N-acetyl-alpha-D-glucosamine (R00416, EC 2.7.7.23). Catalysed by bifunctional UDP-N-acetylglucosamine pyrophosphorylase / glucosamine-1-phosphate N-acetyltransferase: glmU.
Step 5: UDP-N-acetyl-alpha-D-glucosamine => UDP-N-acetyl-3-(1-carboxyvinyl)-D-glucosamine. Phosphoenolpyruvate + UDP-N-acetyl-alpha-D-glucosamine <=> UDP-N-acetyl-3-(1-carboxyvinyl)-D-glucosamine + Orthophosphate (R00660, EC 2.5.1.7). Catalysed by UDP-N-acetylglucosamine 1-carboxyvinyltransferase: murA (E4343_19000).
Step 6: UDP-N-acetyl-3-(1-carboxyvinyl)-D-glucosamine => UDP-N-acetylmuramate. UDP-N-acetylmuramate + NAD+ <=> UDP-N-acetyl-3-(1-carboxyvinyl)-D-glucosamine + NADH + H+ (R03191, EC 1.3.1.98). Catalysed by UDP-N-acetylmuramate dehydrogenase: murB (E4343_14900). Alternatively: UDP-N-acetylmuramate + NADP+ <=> UDP-N-acetyl-3-(1-carboxyvinyl)-D-glucosamine + NADPH + H+ (R03192, EC 1.3.1.98). Catalysed by UDP-N-acetylmuramate dehydrogenase: murB.

Reaction sequence 2:
Step 1: D-Fructose 6-phosphate <=> D-Mannose 6-phosphate. D-Mannose 6-phosphate <=> D-Fructose 6-phosphate (R00772, EC 5.3.1.8). Catalysed by mannose-6-phosphate isomerase: manA (E4343_04805).
Step 2: D-Mannose 6-phosphate <=> D-Mannose 1-phosphate (R01818, EC 5.4.2.8). Catalysed by phosphomannomutase: cpsG (E4343_08160).
Step 3: D-Mannose 1-phosphate <=> GDP-mannose. GTP + D-Mannose 1-phosphate <=> Diphosphate + GDP-mannose (R00885, EC 2.7.7.13). Catalysed by mannose-1-phosphate guanylyltransferase: E4343_08165.

Reaction sequence 3:
Step 1: alpha-D-Galactose => alpha-D-Galactose 1-phosphate. ATP + alpha-D-Galactose <=> ADP + alpha-D-Galactose 1-phosphate (R01092, EC 2.7.1.6). Catalysed by galactokinase: galK (E4343_09775).
Step 2: alpha-D-Galactose 1-phosphate <=> UDP-alpha-D-galactose. UDP-glucose + alpha-D-Galactose 1-phosphate <=> D-Glucose 1-phosphate + UDP-alpha-D-galactose (R00955, EC 2.7.7.12). Catalysed by UDPglucose--hexose-1-phosphate uridylyltransferase: galT (E4343_09770).

Reaction sequence 4:
Step 1: UDP-glucose => UDP-glucuronate. UDP-glucose + H2O + 2 NAD+ <=> UDP-glucuronate + 2 NADH + 2 H+ (R00286, EC 1.1.1.22). Catalysed by UDPglucose 6-dehydrogenase: E4343_02555.
Step 2: UDP-glucuronate <=> UDP-D-galacturonate (R01385, EC 5.1.3.6). Catalysed by UDP-glucuronate 4-epimerase: E4343_02560.

Reaction sequence 5 (genes listed for only part of it):
Step 1: alpha-D-Glucose => alpha-D-Glucose 6-phosphate. ATP + alpha-D-Glucose <=> ADP + alpha-D-Glucose 6-phosphate (R01786, EC 2.7.1.2). Catalysed by glucokinase: E4343_23705.
Step 2: alpha-D-Glucose 6-phosphate <=> D-Glucose 1-phosphate. Reaction R00959. No gene is listed for this step.
Step 3: D-Glucose 1-phosphate <=> UDP-glucose. UTP + D-Glucose 1-phosphate <=> Diphosphate + UDP-glucose (R00289, EC 2.7.7.9). Catalysed by UTP--glucose-1-phosphate uridylyltransferase: galU (E4343_02550), E4343_08230, galU (E4343_08235).

Further reactions:
1,6-Anhydro-N-acetyl-beta-muramate => N-Acetylmuramic acid 6-phosphate. ATP + 1,6-Anhydro-N-acetyl-beta-muramate + H2O <=> ADP + N-Acetylmuramic acid 6-phosphate (R12755, EC 2.7.1.170). Catalysed by anhydro-N-acetylmuramic acid kinase: anmK (E4343_05100).
N-Acetyl-D-glucosamine => N-Acetyl-D-glucosamine 6-phosphate. ATP + N-Acetyl-D-glucosamine <=> ADP + N-Acetyl-D-glucosamine 6-phosphate (R01201, EC 2.7.1.59). Catalysed by N-acetylglucosamine kinase: E4343_03340, nagK (E4343_06120).
UDP-glucose <=> UDP-alpha-D-galactose (R00291, EC 5.1.3.2). Catalysed by UDP-glucose 4-epimerase: galE (E4343_10090), galE (E4343_08125), galE (E4343_10640).
D-Glucosamine 6-phosphate => D-Fructose 6-phosphate. D-Glucosamine 6-phosphate + H2O <=> D-Fructose 6-phosphate + Ammonia (R00765, EC 3.5.99.6). Catalysed by glucosamine-6-phosphate deaminase: nagB (E4343_10130).
UDP-N-acetyl-alpha-D-glucosamine <=> UDP-N-acetyl-D-mannosamine (R00420, EC 5.1.3.14). Catalysed by UDP-N-acetylglucosamine 2-epimerase (non-hydrolysing): E4343_15475.
Chitin => N-Acetyl-D-glucosamine. Chitin + H2O <=> N-Acetyl-D-glucosamine + Chitin (R01206, EC 3.2.1.14). Catalysed by chitinase: E4343_02445, E4343_10150, E4343_15605, E4343_23310.
N-Acetyl-D-glucosamine 6-phosphate => D-Glucosamine 6-phosphate. N-Acetyl-D-glucosamine 6-phosphate + H2O <=> D-Glucosamine 6-phosphate + Acetate (R02059, EC 3.5.1.25). Catalysed by N-acetylglucosamine-6-phosphate deacetylase: nagA (E4343_10135).
N-Acetyl-D-glucosamine => N-Acetyl-D-glucosamine 6-phosphate. Protein N(pi)-phospho-L-histidine + N-Acetyl-D-glucosamine <=> Protein histidine + N-Acetyl-D-glucosamine 6-phosphate (R05199, EC 2.7.1.193). Catalysed by sugar PTS system EIIA component: E4343_23450; N-acetylglucosamine PTS system EIICBA or EIICB component: nagE (E4343_10125).
Chitin => Chitobiose. Chitin + H2O <=> Chitobiose + Chitin (R02334, EC 3.2.1.14). Catalysed by chitinase: E4343_02445, E4343_10150, E4343_15605, E4343_23310.
Chitobiose => N-Acetyl-D-glucosamine. Chitobiose + H2O <=> 2 N-Acetyl-D-glucosamine (R00022, EC 3.2.1.52). Catalysed by beta-N-acetylhexosaminidase: nagZ (E4343_06535); hexosaminidase: E4343_10100, E4343_13975.
N-Acetylmuramic acid 6-phosphate <=> N-Acetyl-D-glucosamine 6-phosphate. (R)-Lactate + N-Acetyl-D-glucosamine 6-phosphate <=> N-Acetylmuramic acid 6-phosphate + H2O (R08555, EC 4.2.1.126). Catalysed by N-acetylmuramic acid 6-phosphate etherase: murQ (E4343_22430).
N-Acetylmuramate => N-Acetylmuramic acid 6-phosphate. N-Acetylmuramate + Protein N(pi)-phospho-L-histidine <=> N-Acetylmuramic acid 6-phosphate + Protein histidine (R08559, EC 2.7.1.192). Catalysed by sugar PTS system EIIA component: E4343_23450.
alpha-D-Glucose 6-phosphate <=> beta-D-Fructose 6-phosphate (R02740, EC 5.3.1.9). Catalysed by glucose-6-phosphate isomerase: E4343_18400; glucose-6-phosphate isomerase, archaeal: E4343_19400, E4343_19405.
alpha-D-Glucose 6-phosphate <=> D-Fructose 6-phosphate (R13199, EC 5.3.1.9). Catalysed by glucose-6-phosphate isomerase: E4343_18400; glucose-6-phosphate isomerase, archaeal: E4343_19400, E4343_19405.
D-Glucose 1-phosphate <=> ADP-glucose. ATP + D-Glucose 1-phosphate <=> Diphosphate + ADP-glucose (R00948, EC 2.7.7.27). Catalysed by glucose-1-phosphate adenylyltransferase: glgC (E4343_17530).
D-Mannose => D-Mannose 6-phosphate. Protein N(pi)-phospho-L-histidine + D-Mannose <=> Protein histidine + D-Mannose 6-phosphate (R02630, EC 2.7.1.191). Catalysed by mannose PTS system EIIA component: E4343_19380; mannose PTS system EIIAB component: manX (E4343_01990); mannose PTS system EIIC component: E4343_01985, E4343_19390; mannose PTS system EIID component: E4343_01980.
D-Fructose => D-Fructose 6-phosphate. ATP + D-Fructose <=> ADP + D-Fructose 6-phosphate (R00760, EC 2.7.1.4). Catalysed by fructokinase: E4343_11280, E4343_19740.
D-Glucose => alpha-D-Glucose 6-phosphate. Protein N(pi)-phospho-L-histidine + D-Glucose <=> Protein histidine + alpha-D-Glucose 6-phosphate (R02738, EC 2.7.1.199). Catalysed by sugar PTS system EIIA component: E4343_23450; glucose PTS system EIICB or EIICBA component: ptsG (E4343_06585); maltose/glucose PTS system EIICB component: malX (E4343_04840).

Other genes on the map:
wecC (E4343_15470): UDP-N-acetyl-D-mannosamine dehydrogenase [K02472; EC 1.1.1.336]
E4343_08210: acylneuraminate cytidylyltransferase family protein [K18431; EC 2.7.7.82]
arnA (E4343_05430): bifunctional UDP-4-amino-4-deoxy-L-arabinose formyltransferase/UDP-glucuronic acid oxidase ArnA [K10011; EC 2.1.2.13, 1.1.1.305]
arnB (E4343_05440): UDP-4-amino-4-deoxy-L-arabinose aminotransferase [K07806; EC 2.6.1.87]
arnC (E4343_05435): undecaprenyl-phosphate 4-deoxy-4-formamido-L-arabinose transferase [K10012; EC 2.4.2.53]
E4343_05425: 4-deoxy-4-formamido-L-arabinose-phosphoundecaprenol deformylase [K13014; EC 3.5.1.-]

Compounds on the reference map, across all species:
UDP-glucose; D-Glucose; UDP-N-acetyl-alpha-D-glucosamine; UDP-alpha-D-galactose; D-Fructose 6-phosphate; D-Fructose; GDP-mannose; D-Glucose 1-phosphate; CMP-N-acetylneuraminate; N-Acetyl-D-glucosamine; D-Mannose; UDP-glucuronate; D-Xylose; UDP-D-xylose; D-Glucuronate; UDP-N-acetyl-D-galactosamine; D-Arabinose; L-Arabinose; alpha-D-Glucose; N-Acetylneuraminate; D-Mannose 6-phosphate; GDP-L-fucose; D-Glucosamine; D-Galacturonate; D-Glucosamine 6-phosphate; N-Acetyl-D-glucosamine 6-phosphate; GDP-glucose; alpha-D-Galactose 1-phosphate; Chitin; ADP-glucose; CDP-glucose; UDP-D-galacturonate; D-Mannose 1-phosphate; N-Acetyl-D-mannosamine; alpha-D-Glucose 6-phosphate; Pectin; Chitosan; UDP-L-arabinose; GDP-D-mannuronate; alpha-D-Galactose; Ferricytochrome b5; Ferrocytochrome b5; L-Fucose; UDP-N-acetylmuramate; N-Acetyl-D-galactosamine; UDP-N-acetyl-D-mannosamine; CDP-4-dehydro-6-deoxy-D-glucose; GDP-4-dehydro-6-deoxy-D-mannose; UDP-apiose; Chitobiose; CDP-abequose; UDP-L-rhamnose; GDP-L-galactose; 1,4-beta-D-Xylan; Arabinan; N-Acetylmuramate; GDP-6-deoxy-D-talose; L-Fucose 1-phosphate; GDP-6-deoxy-D-mannose; N-Glycoloyl-neuraminate; CDP-3,6-dideoxy-D-glucose; CDP-3,6-dideoxy-D-mannose; CMP-N-glycoloylneuraminate; UDP-alpha-D-galactofuranose; beta-L-Arabinose 1-phosphate; 1-Phospho-alpha-D-galacturonate; UDP-4-dehydro-6-deoxy-D-glucose; N-Acetyl-D-mannosamine 6-phosphate; CDP-4-dehydro-3,6-dideoxy-D-glucose; N-Acetyl-alpha-D-glucosamine 1-phosphate; UDP-N-acetyl-2-amino-2-deoxy-D-glucuronate; UDP-2-acetamido-4-dehydro-2,6-dideoxyglucose; UDP-2-acetamido-4-amino-2,4,6-trideoxy-alpha-D-glucose; UDP-N-acetyl-3-(1-carboxyvinyl)-D-glucosamine; D-Glucuronate 1-phosphate; D-Glucosaminide; alpha-D-Glucosamine 1-phosphate; UDP-N-acetyl-D-mannosaminouronate; N-Acetylneuraminate 9-phosphate; D-Galactosamine 6-phosphate; UDP-6-sulfoquinovose; UDP-N-acetyl-D-galactosaminuronic acid; GDP-L-gulose; UDP-L-Ara4N; UDP-L-Ara4FN; UDP-L-Ara4O; Undecaprenyl phosphate alpha-L-Ara4FN; Undecaprenyl phosphate alpha-L-Ara4N; alpha-D-Arabinopyranose 1-phosphate; N-Acetylmuramic acid 6-phosphate; GDP-D-arabinopyranose; CDP-4-dehydro-3,6-dideoxy-D-glucose epimer; CDP-ascarylose; UDP-4-keto-rhamnose; N-Acetyl-alpha-D-galactosamine 1-phosphate; UDP-L-arabinofuranose; UDP-2,3-diacetamido-2,3-dideoxy-alpha-D-glucuronate; UDP-2,3-diacetamido-2,3-dideoxy-alpha-D-mannuronate; 1,6-Anhydro-N-acetyl-beta-muramate; UDP-2-acetamido-2,6-dideoxy-beta-L-arabino-hexos-4-ulose; UDP-4-amino-4,6-dideoxy-N-acetyl-beta-L-altrosamine; UDP-2,4-bis(acetamido)-2,4,6-trideoxy-beta-L-altropyranose; 2,4-Bis(acetamido)-2,4,6-trideoxy-beta-L-altropyranose; Pseudaminic acid; CMP-pseudaminic acid; UDP-N,N'-diacetylbacillosamine; UDP-2-acetamido-3-amino-2,3-dideoxy-alpha-D-glucuronate; UDP-2-acetamido-2-deoxy-alpha-D-ribo-hex-3-uluronate; N,N'-Diacetyllegionaminate; CMP-N,N'-diacetyllegionaminate; 2,4-Diacetamido-2,4,6-trideoxy-D-mannopyranose; GDP-4-amino-4,6-dideoxy-alpha-D-mannose; GDP-4-acetamido-4,6-dideoxy-alpha-D-mannose; 3-Deoxy-D-glycero-D-galacto-non-2-ulopyranosonate; N-Acetylmuramic acid alpha-1-phosphate; 3-Deoxy-D-glycero-D-galacto-non-2-ulopyranosonate 9-phosphate; CMP-3-deoxy-D-glycero-D-galacto-non-2-ulopyranosonate; alpha-D-Galactosamine 1-phosphate

The pathway described above: Amino sugar and nucleotide sugar metabolism - Serratia quinivorans
KEGG pathway squ00520
Class: Metabolism > Carbohydrate metabolism

Modules complete in this genome:
UDP-Gal biosynthesis, Gal => UDP-Gal (M00554)
UDP-GlcNAc biosynthesis, prokaryotes, Fru-6P => UDP-GlcNAc (M00909)
UDP-MurNAc biosynthesis, Fru-6P => UDP-MurNAc (M00995)
UDP-GlcA/GalA biosynthesis, UDP-Glc => UDP-GlcA => UDP-GalA (M00999)
GDP-Man biosynthesis, Fru-6P => GDP-Man (M01000)

Related pathways:
Glycolysis / Gluconeogenesis; Pentose and glucuronate interconversions; Fructose and mannose metabolism; Galactose metabolism; Ascorbate and aldarate metabolism; Starch and sucrose metabolism; Polyketide sugar unit biosynthesis; Acarbose and validamycin biosynthesis; Lipopolysaccharide biosynthesis; Peptidoglycan biosynthesis
